Pathway: Thiamine metabolism - Parabacteroides sp. CT06
KEGG pathway parc00730
Organism: Parabacteroides sp. CT06 (Prokaryotes > Bacteria > Bacteroidota > Parabacteroides)
Derived from the reference map by orthology, which does not show that the pathway is active here.
Class: Metabolism > Metabolism of cofactors and vitamins

Thiamine biosynthesis, archaea, AIR (+ NAD+) => TMP/TPP (module M00896, complete in this genome)
1) Glycine + NAD+ => ADP-5-ethyl-4-methylthiazole-2-carboxylate. NAD+ + Glycine + Hydrogen sulfide <=> Nicotinamide + ADP-5-ethyl-4-methylthiazole-2-carboxylate + 3 H2O (R12026, EC 2.4.2.59). Catalysed by sulfide-dependent adenosine diphosphate thiazole synthase: CI960_06610.
2) ADP-5-ethyl-4-methylthiazole-2-carboxylate => 2-(2-Carboxy-4-methylthiazol-5-yl)ethyl phosphate. Reaction R10711. No gene is listed for this step.
3) New starting compound: Aminoimidazole ribotide => 4-Amino-2-methyl-5-(phosphooxymethyl)pyrimidine. Aminoimidazole ribotide + S-Adenosyl-L-methionine <=> 4-Amino-2-methyl-5-(phosphooxymethyl)pyrimidine + 5'-Deoxyadenosine + L-Methionine + Formate + CO (R03472, EC 4.1.99.17). Catalysed by phosphomethylpyrimidine synthase: CI960_09015.
4) 4-Amino-2-methyl-5-(phosphooxymethyl)pyrimidine => 4-Amino-5-hydroxymethyl-2-methylpyrimidine diphosphate. ATP + 4-Amino-2-methyl-5-(phosphooxymethyl)pyrimidine <=> ADP + 4-Amino-5-hydroxymethyl-2-methylpyrimidine diphosphate (R04509, EC 2.7.4.7). Catalysed by hydroxymethylpyrimidine/phosphomethylpyrimidine kinase: thiD (CI960_09030).
5) 4-Amino-5-hydroxymethyl-2-methylpyrimidine diphosphate + 2-(2-Carboxy-4-methylthiazol-5-yl)ethyl phosphate => Thiamin monophosphate. 4-Amino-5-hydroxymethyl-2-methylpyrimidine diphosphate + 2-(2-Carboxy-4-methylthiazol-5-yl)ethyl phosphate <=> Thiamin monophosphate + Diphosphate + CO2 (R10712, EC 2.5.1.3). Catalysed by thiamine-phosphate pyrophosphorylase: CI960_09020, CI960_09025.
6) Thiamin monophosphate => Thiamin diphosphate. ATP + Thiamin monophosphate <=> ADP + Thiamin diphosphate (R00617, EC 2.7.4.16). Catalysed by thiamine-monophosphate kinase: thiL (CI960_02965).

Thiamine salvage pathway, HMP/HET => TMP (module M00899, partly present)
1) 5-(2-Hydroxyethyl)-4-methylthiazole => 4-Methyl-5-(2-phosphooxyethyl)thiazole. Reaction R04448. No gene is listed for this step.
2) New starting compound: 4-Amino-5-hydroxymethyl-2-methylpyrimidine => 4-Amino-2-methyl-5-(phosphooxymethyl)pyrimidine. ATP + 4-Amino-5-hydroxymethyl-2-methylpyrimidine <=> ADP + 4-Amino-2-methyl-5-(phosphooxymethyl)pyrimidine (R03471, EC 2.7.1.49). Catalysed by hydroxymethylpyrimidine/phosphomethylpyrimidine kinase: thiD.
3) 4-Amino-2-methyl-5-(phosphooxymethyl)pyrimidine => 4-Amino-5-hydroxymethyl-2-methylpyrimidine diphosphate. Reaction R04509 (thiD), as in step 4 of module M00896.
4) 4-Amino-5-hydroxymethyl-2-methylpyrimidine diphosphate + 4-Methyl-5-(2-phosphooxyethyl)thiazole => Thiamin monophosphate. 4-Amino-5-hydroxymethyl-2-methylpyrimidine diphosphate + 4-Methyl-5-(2-phosphooxyethyl)thiazole <=> Diphosphate + Thiamin monophosphate (R03223, EC 2.5.1.3). Catalysed by thiamine-phosphate pyrophosphorylase: CI960_09020, CI960_09025.

Further reactions
Thiamin monophosphate => Thiamine. Thiamin monophosphate + H2O <=> Thiamine + Orthophosphate (R02135, EC 3.1.3.1, 3.1.3.100). Catalysed by alkaline phosphatase: CI960_08245, CI960_22160; ribosome biogenesis GTPase / thiamine phosphate phosphatase: rsgA (CI960_22980).
Thiamine => Thiamin diphosphate. ATP + Thiamine <=> AMP + Thiamin diphosphate (R00619, EC 2.7.6.2). Catalysed by thiamine pyrophosphokinase: CI960_00760.
Thiamin diphosphate => Thiamin monophosphate. Thiamin diphosphate + H2O <=> Thiamin monophosphate + Orthophosphate (R00615, EC 3.6.1.-). Catalysed by ribosome biogenesis GTPase / thiamine phosphate phosphatase: rsgA.
Thiamin diphosphate => Thiamin triphosphate. Thiamin diphosphate + ADP <=> Thiamin triphosphate + AMP (R11319, EC 2.7.4.3). Catalysed by adenylate kinase: CI960_14590.
D-Glyceraldehyde 3-phosphate + Pyruvate => 1-Deoxy-D-xylulose 5-phosphate. Pyruvate + D-Glyceraldehyde 3-phosphate <=> 1-Deoxy-D-xylulose 5-phosphate + CO2 (R05636, EC 2.2.1.7). Catalysed by 1-deoxy-D-xylulose-5-phosphate synthase: dxs (CI960_19540).

Compounds on the reference map, across all species
NAD+; Pyridoxal phosphate; Pyruvate; Glycine; Thiamin diphosphate; L-Tyrosine; L-Cysteine; D-Glyceraldehyde 3-phosphate; Thiamine; Thiamin monophosphate; 4-Amino-5-hydroxymethyl-2-methylpyrimidine; Thiamine acetic acid; Thiamin triphosphate; Aminoimidazole ribotide; 5-(2-Hydroxyethyl)-4-methylthiazole; 4-Methyl-5-(2-phosphooxyethyl)thiazole; 4-Amino-2-methyl-5-(phosphooxymethyl)pyrimidine; 4-Amino-5-hydroxymethyl-2-methylpyrimidine diphosphate; Thiamine aldehyde; 1-Deoxy-D-xylulose 5-phosphate; Iminoglycine; Sulfur-carrier protein; [Enzyme]-cysteine; [Enzyme]-S-sulfanylcysteine; Adenylyl-[sulfur-carrier protein]; Thiocarboxy-[sulfur-carrier protein]; N-Formyl-4-amino-5-aminomethyl-2-methylpyrimidine; 2-[(2R,5Z)-2-Carboxy-4-methylthiazol-5(2H)-ylidene]ethyl phosphate; 2-(2-Carboxy-4-methylthiazol-5-yl)ethyl phosphate; 4-Amino-5-aminomethyl-2-methylpyrimidine; ADP-5-ethyl-4-methylthiazole-2-carboxylate

Modules complete in this genome
Thiamine biosynthesis, archaea, AIR (+ NAD+) => TMP/TPP (M00896)

Related pathways
Glycolysis / Gluconeogenesis; Purine metabolism; Glycine, serine and threonine metabolism; Cysteine and methionine metabolism; Phenylalanine, tyrosine and tryptophan biosynthesis; Vitamin B6 metabolism
